Organism: Latilactobacillus fuchuensis. Proteins placed by automatic annotation (unreviewed entries).

Sub-pathway: AMP from IMP
Step 1 of 2: adenylosuccinate synthase (EC 6.3.4.4). Genes: purA (LFUMFP_460023, A0A2N9DXV5)
  IMP + L-aspartate + GTP = N(6)-(1,2-dicarboxyethyl)-AMP + GDP + phosphate + 2 H(+) [RHEA:15753]
Step 2 of 2: adenylosuccinate lyase (EC 4.3.2.2). Genes: purB (LFUMFP_200017, A0A2N9DUI6), purB (LFUMFP_370006, A0A2N9DX68)
  (2S)-2-[5-amino-1-(5-phospho-beta-D-ribosyl)imidazole-4-carboxamido]succinate = 5-amino-1-(5-phospho-beta-D-ribosyl)imidazole-4-carboxamide + fumarate [RHEA:23920]
  N(6)-(1,2-dicarboxyethyl)-AMP = fumarate + AMP [RHEA:16853]

Pathway: AMP biosynthesis via de novo pathway (purine metabolism) in Latilactobacillus fuchuensis.
